Organism: Parahoeflea halophila. Proteins placed by automatic annotation (unreviewed entries).

Sub-pathway: pyridoxine 5'-phosphate from D-erythrose 4-phosphate
Step 4 of 5: 4-hydroxythreonine-4-phosphate dehydrogenase (EC 1.1.1.262). Genes: pdxA (SAMN05877838_2319, A0A286IBD8)
  4-(phosphooxy)-L-threonine + NAD(+) = 3-amino-2-oxopropyl phosphate + CO2 + NADH [RHEA:32275]
Step 5 of 5: pyridoxine 5'-phosphate synthase (EC 2.6.99.2). Genes: pdxJ (SAMN05877838_2419, A0A286IDV6)
  3-amino-2-oxopropyl phosphate + 1-deoxy-D-xylulose 5-phosphate = pyridoxine 5'-phosphate + phosphate + 2 H2O + H(+) [RHEA:15265]

Pathway: pyridoxine 5'-phosphate biosynthesis (cofactor biosynthesis) in Parahoeflea halophila.
